Pathway: Teichoic acid biosynthesis - Streptococcus gordonii
KEGG pathway sgo00552
Organism: Streptococcus gordonii (Prokaryotes > Bacteria > Bacilli > Streptococcus)
The steps and any description are KEGG's general ones. This genome's genes are matched to them by orthology.
Class: Metabolism > Glycan biosynthesis and metabolism

Teichoic acids (TAs) are a class of cell surface glycopolymers found in the cell wall of Gram-positive bacteria. They are anionic polymers consisting of glycerol phosphate (GroP) or ribitol phosphate (RboP) repeat units linked by phosphodiester bonds. There are two types of teichoic acids: wall teichoic acid (WTA), which is attached to peptidoglycan by a disaccharide linkage unit, and lipoteichoic acid (LTA), which is attached to the plasma membrane by the Glc-DAG anchor. The repat units of both WTA and LTA may further be modified by glycosyl residues and/or D-alanine esters, generating structural variations.

Reactions:
  CDP-choline + (FucNAc4N)1 (GalNAc)2 (Glc)1 (Rib-ol)1 (P)1 (PP-Und)1 => (Cho)1 (FucNAc4N)1 (GalNAc)2 (Glc)1 (Rib-ol)1 (P)2 (PP-Und)1. CDP-choline + G13199 <=> CMP + G13200 (R12821, EC 2.7.8.-). Catalysed by lipopolysaccharide cholinephosphotransferase: licD (SGO_2019).
  di-trans,poly-cis-Undecaprenyl diphosphate => di-trans,poly-cis-Undecaprenyl phosphate. di-trans,poly-cis-Undecaprenyl diphosphate + H2O <=> di-trans,poly-cis-Undecaprenyl phosphate + Orthophosphate (R05627, EC 3.6.1.27). Catalysed by undecaprenyl-diphosphatase: bacA (SGO_1725).
  D-Alanine + (DAG)1 (Glc)2 (GlcNAc)1 (Gro)2 (*)1 (P)2 => (Ala)1 (DAG)1 (Glc)2 (GlcNAc)1 (Gro)2 (*)1 (P)2. ATP + D-Alanine + G13185 <=> AMP + Diphosphate + G13186 (R12812, EC 6.1.1.13). Catalysed by D-alanine--poly(phosphoribitol) ligase subunit 1: dltA (SGO_0054); membrane protein involved in D-alanine export: dltB (SGO_0055); D-alanine transfer protein: SGO_0057; D-alanine--poly(phosphoribitol) ligase subunit 2: dltC (SGO_0056).
  D-Alanine + (DAG)1 (Gal)2 (Glc)1 (Gro)2 (*)1 (P)2 => (Ala)1 (DAG)1 (Gal)2 (Glc)1 (Gro)2 (*)1 (P)2. ATP + D-Alanine + G13192 <=> AMP + Diphosphate + G13193 (R12904, EC 6.1.1.13). Catalysed by D-alanine--poly(phosphoribitol) ligase subunit 1: dltA; membrane protein involved in D-alanine export: dltB; D-alanine transfer protein: SGO_0057; D-alanine--poly(phosphoribitol) ligase subunit 2: dltC.
  UDP-N-acetyl-D-glucosamine + di-trans,poly-cis-Undecaprenyl phosphate => N-Acetyl-alpha-D-glucosaminyl-diphospho-ditrans,octacis-undecaprenol. UDP-N-acetyl-D-glucosamine + di-trans,poly-cis-Undecaprenyl phosphate <=> N-Acetyl-alpha-D-glucosaminyl-diphospho-ditrans,octacis-undecaprenol + UMP (R12859, EC 2.7.8.33). Catalysed by UDP-GlcNAc:undecaprenyl-phosphate/decaprenyl-phosphate GlcNAc-1-phosphate transferase: SGO_1723.
  D-Alanine + alpha-Glycosylated WTA => (Ala)1 (Glc)1 (GlcNAc)1 (Gro)2 (ManNAc)1 (*)1 (P)2 (PP-Und)1. ATP + D-Alanine + alpha-Glycosylated WTA <=> AMP + Diphosphate + G13180 (R12863, EC 6.1.1.13). Catalysed by D-alanine--poly(phosphoribitol) ligase subunit 1: dltA; membrane protein involved in D-alanine export: dltB; D-alanine transfer protein: SGO_0057; D-alanine--poly(phosphoribitol) ligase subunit 2: dltC.
  D-Alanine + beta-Glycosylated WTA => (Ala)1 (Glc)1 (GlcNAc)1 (Gro)1 (ManNAc)1 (Rib-ol)2 (*)1 (P)3 (PP-Und)1. ATP + D-Alanine + beta-Glycosylated WTA <=> AMP + Diphosphate + G13171 (R12867, EC 6.1.1.13). Catalysed by D-alanine--poly(phosphoribitol) ligase subunit 1: dltA; membrane protein involved in D-alanine export: dltB; D-alanine transfer protein: SGO_0057; D-alanine--poly(phosphoribitol) ligase subunit 2: dltC.
  D-Alanine + alpha-O-GlcNAcylated WTA => (Ala)1 (GlcNAc)2 (Gro)2 (ManNAc)1 (Rib-ol)1 (*)1 (P)3 (PP-Und)1. ATP + D-Alanine + alpha-O-GlcNAcylated WTA <=> AMP + Diphosphate + G13175 (R12871, EC 6.1.1.13). Catalysed by D-alanine--poly(phosphoribitol) ligase subunit 1: dltA; membrane protein involved in D-alanine export: dltB; D-alanine transfer protein: SGO_0057; D-alanine--poly(phosphoribitol) ligase subunit 2: dltC.
  D-Alanine + beta-O-GlcNAcylated WTA => (Ala)1 (GlcNAc)2 (Gro)2 (ManNAc)1 (Rib-ol)1 (*)1 (P)3 (PP-Und)1. ATP + D-Alanine + beta-O-GlcNAcylated WTA <=> AMP + Diphosphate + G13177 (R12873, EC 6.1.1.13). Catalysed by D-alanine--poly(phosphoribitol) ligase subunit 1: dltA; membrane protein involved in D-alanine export: dltB; D-alanine transfer protein: SGO_0057; D-alanine--poly(phosphoribitol) ligase subunit 2: dltC.
  D-Alanine + (GlcNAc)2 (Gro)2 (ManNAc)1 (Rib-ol)1 (*)1 (P)3 (PP-Und)1 => (Ala)1 (GlcNAc)2 (Gro)2 (ManNAc)1 (Rib-ol)1 (*)1 (P)3 (PP-Und)1. ATP + D-Alanine + G13178 <=> AMP + Diphosphate + G13179 (R12875, EC 6.1.1.13). Catalysed by D-alanine--poly(phosphoribitol) ligase subunit 1: dltA; membrane protein involved in D-alanine export: dltB; D-alanine transfer protein: SGO_0057; D-alanine--poly(phosphoribitol) ligase subunit 2: dltC.
  UDP-N-acetyl-alpha-D-glucosamine => UDP-2-acetamido-4-dehydro-2,6-dideoxyglucose. UDP-N-acetyl-alpha-D-glucosamine <=> UDP-2-acetamido-4-dehydro-2,6-dideoxyglucose + H2O (R10266, EC 4.2.1.135). Catalysed by UDP-N-acetylglucosamine 4,6-dehydratase: SGO_2024.
  Phosphatidylglycerol + Glc2-DAG => GroP-Glc2DAG. Phosphatidylglycerol + Glc2-DAG <=> 1,2-Diacyl-sn-glycerol + GroP-Glc2DAG (R12900, EC 2.7.8.20). Catalysed by lipoteichoic acid synthase: SGO_1377.
  Phosphatidylglycerol + GroP-Glc2DAG => Polyglycerolphosphate lipoteichoic acid. n Phosphatidylglycerol + GroP-Glc2DAG <=> n 1,2-Diacyl-sn-glycerol + Polyglycerolphosphate lipoteichoic acid (R12901). Catalysed by lipoteichoic acid synthase: SGO_1377.
  UDP-D-glucose + 1,2-Diacyl-sn-glycerol => alpha-Glc-DAG. UDP-D-glucose + 1,2-Diacyl-sn-glycerol <=> UDP + alpha-Glc-DAG (R12902, EC 2.4.1.337). Catalysed by 1,2-diacylglycerol 3-alpha-glucosyltransferase: SGO_0775.
  Phosphatidylglycerol + GroP-Gal-Glc-DAG => Polyglycerolphosphate lipoteichoic acid. n Phosphatidylglycerol + GroP-Gal-Glc-DAG <=> n 1,2-Diacyl-sn-glycerol + Polyglycerolphosphate lipoteichoic acid (R12813). Catalysed by lipoteichoic acid synthase: SGO_1377.

Other genes on the map:
  SGO_0535: putative transcriptional regulator LytR [K01005; EC 2.7.8.-]
  SGO_1365: transcription regulator yrfE [K01005; EC 2.7.8.-]
  wzg (SGO_2028): transcriptional regulator [K01005; EC 2.7.8.-]
